# Cell cycle organisation > mitosis and meiosis > metaphase to anaphase transition > Anaphase-Promoting Complex/Cyclosome (APC/C)-dependent ubiquitination > APC/C E3 ubiquitin protein ligase complex > arc lamp subcomplex > component APC8

Organism: Oryza alta
Source: MapMan bin assignment (PLAZA 5.0)

Genes assigned to this bin (2):
- GWHGAZTO032658
- GWHGAZTO071528

Identifier: 13.3.3.1.1.2.4
Parent bin: Cell cycle organisation > mitosis and meiosis > metaphase to anaphase transition > Anaphase-Promoting Complex/Cyclosome (APC/C)-dependent ubiquitination > APC/C E3 ubiquitin protein ligase complex > arc lamp subcomplex
